7,8-dihydroneopterin triphosphate biosynthesis in Chlamydomonas reinhardtii

Class: Cofactor biosynthesis. Proteins placed by automatic annotation (unreviewed entries).

Other members. Genes: CHLRE_09g393913v5 (A0A2K3DEE6), CHLRE_06g278243v5 (A0A2K3DPA4)
